GMP biosynthesis in Pisolithus microcarpus 441

Class: Purine metabolism. Proteins placed by automatic annotation (unreviewed entries).

Sub-pathway: GMP from XMP (L-Gln route)
Step 1 of 1: GMP synthase (glutamine-hydrolyzing) (EC 6.3.5.2). Genes: PISMIDRAFT_29871 (A0A0C9ZGB4)
  XMP + L-glutamine + ATP + H2O = GMP + L-glutamate + AMP + diphosphate + 2 H(+) [RHEA:11680]
